One subsystem of AGORA2 Parabacteroides distasonis ERR2221168, a genome-scale metabolic model of Parabacteroides distasonis ERR2221168, version 2.01: 11 reactions and 7 genes.
Reactions are grouped by the subsystem they have in other AGORA2 strains.

1. DCMP Deaminase, EC 3.5.4.12
   dCMP + H2O + H+ ⇌ dUMP + Ammonium  (cytoplasm)
   Genes: ERR2221168.contigs.RAST.CDS.728

2. 5-Nucleotidase (dUMP), EC 3.1.3.5, 3.1.3.89
   dUMP + H2O → Deoxyuridine + phosphate  (cytoplasm)
   Genes: ERR2221168.contigs.RAST.CDS.364 or ERR2221168.contigs.RAST.CDS.1329 or ERR2221168.contigs.RAST.CDS.1634

3. Dihydrouracil Dehydrogenase (NADP), EC 1.3.1.2
   5,6-dihydrouracil + NADP+ ⇌ H+ + NADPH + uracil  (cytoplasm)
   Genes: ERR2221168.contigs.RAST.CDS.3997

4. Dihydrothymin Dehydrogenase (NADP), EC 1.3.1.2
   5,6-dihydrothymine + NADP+ ⇌ H+ + NADPH + Thymine  (cytoplasm)
   Genes: ERR2221168.contigs.RAST.CDS.3997

5. DUTP Diphosphatase, EC 3.6.1.-, 3.6.1.23, 3.6.1.9
   dUTP + H2O → dUMP + H+ + Diphosphate  (cytoplasm)
   Genes: ERR2221168.contigs.RAST.CDS.2592

6. 5-Nucleotidase (UMP), EC 3.1.3.5
   H2O + UMP → phosphate + Uridine  (cytoplasm)
   Genes: ERR2221168.contigs.RAST.CDS.1329 or ERR2221168.contigs.RAST.CDS.364

7. 5-Nucleotidase (dCMP), EC 3.1.3.5, 3.1.3.89
   dCMP + H2O → Deoxycytidine + phosphate  (cytoplasm)
   Genes: ERR2221168.contigs.RAST.CDS.1329 or ERR2221168.contigs.RAST.CDS.364

8. Deoxycytidine Deaminase, EC 3.5.4.5
   Deoxycytidine + H2O + H+ → Deoxyuridine + Ammonium  (cytoplasm)
   Genes: ERR2221168.contigs.RAST.CDS.3271

9. 5-Nucleotidase (CMP), EC 3.1.3.5, 3.1.3.91
   CMP + H2O → Cytidine + phosphate  (cytoplasm)
   Genes: ERR2221168.contigs.RAST.CDS.1329 or ERR2221168.contigs.RAST.CDS.364

10. Cytidine Deaminase, EC 3.5.4.5
   Cytidine + H2O + H+ → Ammonium + Uridine  (cytoplasm)
   Genes: ERR2221168.contigs.RAST.CDS.3271

11. 5-Nucleotidase (dTMP), EC 3.1.3.35, 3.1.3.5, 3.1.3.89
   dTMP + H2O → phosphate + Thymidine  (cytoplasm)
   Genes: ERR2221168.contigs.RAST.CDS.1329 or ERR2221168.contigs.RAST.CDS.364

Genes: ERR2221168.contigs.RAST.CDS.3271, ERR2221168.contigs.RAST.CDS.728, ERR2221168.contigs.RAST.CDS.3997, ERR2221168.contigs.RAST.CDS.2592, ERR2221168.contigs.RAST.CDS.364, ERR2221168.contigs.RAST.CDS.1329, ERR2221168.contigs.RAST.CDS.1634

Subsystem: Pyrimidine catabolism